Lelliottia_amnigena_S30_bc30__testmultiplegenomes_RAST_fbamodel_SEED_model (TheMEMOLab/SalmonMicrobialGenomeAtlas_SMGA): enterobacterial common antigen biosynthesis
Organism: Lelliottia amnigena
4 reactions and 4 genes.
The model file names no subsystems; reactions are grouped by the subsystem or pathway that their identifiers have in BiGG, VMH, KEGG or MetaCyc, so a group may be only a fragment of its pathway.

1. dTDP-4-amino-4,6-dideoxy-D-glucose acetyltransferase, EC 2.3.1.-, 2.3.1.210
   Acetyl-CoA + dTDP-4-amino-4,6-dideoxy-D-galactose => CoA + H+ + dTDP-4-acetamido-4,6-dideoxy-D-galactose  (cytosol_0)
   Genes: Lelliottia_amnigena_S30_bc30__testmultiplegenomes.RAST.CDS.2313

2. dTDP-N-4-acetamido-4,6-dideoxy-D-galactose transferase, EC 2.4.1.-, 2.4.1.325
   dTDP-4-acetamido-4,6-dideoxy-D-galactose + Undecaprenyl-diphospho-N-acetylglucosamine-N-acetylmannosaminuronate <=> dTDP + Undecaprenyl-diphospho N-acetylglucosamine-N-acetylmannosaminuronate-N-acetamido-4,6-dideoxy-D-galactose  (cytosol_0)
   Genes: Lelliottia_amnigena_S30_bc30__testmultiplegenomes.RAST.CDS.2316

3. UDP N acetyl D glucosamine undecaprenyl phosphate N acetyl D glucosamine phosphotransferase, EC 2.7.8.33
   UDP-N-acetylglucosamine + Undecaprenylphosphate <=> UMP + Undecaprenyl diphospho N-acetyl-glucosamine  (cytosol_0)
   Genes: Lelliottia_amnigena_S30_bc30__testmultiplegenomes.RAST.CDS.2308

4. dTDP-4-amino-4,6-dideoxy-D-galactose:2-oxoglutarate aminotransferase, EC 2.6.1.-, 2.6.1.33, 2.6.1.59
   2-Oxoglutarate + dTDP-4-amino-4,6-dideoxy-D-galactose <=> L-Glutamate + dTDP-4-oxo-6-deoxy-D-glucose  (cytosol_0)
   Genes: Lelliottia_amnigena_S30_bc30__testmultiplegenomes.RAST.CDS.2314

Genes: Lelliottia_amnigena_S30_bc30__testmultiplegenomes.RAST.CDS.2313, Lelliottia_amnigena_S30_bc30__testmultiplegenomes.RAST.CDS.2316, Lelliottia_amnigena_S30_bc30__testmultiplegenomes.RAST.CDS.2308, Lelliottia_amnigena_S30_bc30__testmultiplegenomes.RAST.CDS.2314